Sphingolipid metabolism - Ficedula albicollis (collared flycatcher)
KEGG pathway fab00600
Organism: Ficedula albicollis (collared flycatcher) (Eukaryotes > Animals > Birds > Passeriformes)
Projected from a reference pathway through KEGG orthologs, so not all of it need apply to this organism.
Class: Metabolism > Lipid metabolism

[Sphingosine biosynthesis (module M00099, complete in this genome)]
1) Palmitoyl-CoA => 3-Dehydrosphinganine. Palmitoyl-CoA + L-Serine <=> 3-Dehydrosphinganine + CoA + CO2 (R01281, EC 2.3.1.50). Catalysed by serine palmitoyltransferase: SPTLC3 (101806032), SPTLC1 (101812538), SPTLC2 (101815595).
2) 3-Dehydrosphinganine => Sphinganine. Sphinganine + NADP+ <=> 3-Dehydrosphinganine + NADPH + H+ (R02978, EC 1.1.1.102). Catalysed by 3-dehydrosphinganine reductase: KDSR (101809967).
3) Sphinganine => Dihydroceramide. Acyl-CoA + Sphinganine <=> CoA + Dihydroceramide (R06517, EC 2.3.1.291, 2.3.1.297, 2.3.1.298). Catalysed by sphingoid base N-palmitoyltransferase: CERS5 (101816156), CERS6 (101818852); very-long-chain ceramide synthase: CERS4 (101812995); very-long-chain ceramide synthase / ultra-long-chain ceramide synthase: CERS3 (101818464).
4) Dihydroceramide => N-Acylsphingosine. Dihydroceramide + 2 Ferrocytochrome b5 + Oxygen + 2 H+ <=> N-Acylsphingosine + 2 Ferricytochrome b5 + 2 H2O (R06519, EC 1.14.19.17). Catalysed by sphingolipid 4-desaturase/C4-monooxygenase: DEGS2 (101817336), DEGS1 (101820925).
5) N-Acylsphingosine => Sphingosine. N-Acylsphingosine + H2O <=> Fatty acid + Sphingosine (R01494, EC 3.5.1.23). Catalysed by alkaline ceramidase: ACER1 (101810270), ACER2 (101822223); acid ceramidase: ASAH1 (101806040); neutral ceramidase: ASAH2 (101808147).

[Lactosylceramide biosynthesis (module M00066, complete in this genome)]
1) N-Acylsphingosine => Glucosylceramide. UDP-glucose + N-Acylsphingosine <=> UDP + Glucosylceramide (R01497, EC 2.4.1.80). Catalysed by ceramide glucosyltransferase: UGCG (101820446).
2) Glucosylceramide => Lactosylceramide. Glucosylceramide + UDP-alpha-D-galactose <=> Lactosylceramide + UDP (R03354, EC 2.4.1.274). Catalysed by beta-1,4-galactosyltransferase 6: B4GALT6 (101811130); beta-1,4-galactosyltransferase 5: B4GALT5 (101813501).

[Sphingosine degradation (module M00100, complete in this genome)]
1) Sphingosine => Sphingosine 1-phosphate. Sphingosine + ATP <=> Sphingosine 1-phosphate + ADP (R01926, EC 2.7.1.91). Catalysed by sphingosine kinase: SPHK1 (101818075).
2) Sphingosine 1-phosphate => Ethanolamine phosphate. Sphingosine 1-phosphate <=> Ethanolamine phosphate + Hexadecenal (R06516, EC 4.1.2.27). Catalysed by sphinganine-1-phosphate aldolase: SGPL1 (101820936).

[Sulfoglycolipids biosynthesis, ceramide/1-alkyl-2-acylglycerol => sulfatide/seminolipid (module M00067, complete in this genome)]
1) N-Acylsphingosine => Galactosylceramide. UDP-alpha-D-galactose + N-Acylsphingosine <=> UDP + Galactosylceramide (R01500, EC 2.4.1.47). Catalysed by ceramide galactosyltransferase: 101807254, UGT8 (101809664).
2) Galactosylceramide => Sulfatide. 3'-Phosphoadenylyl sulfate + Galactosylceramide <=> Adenosine 3',5'-bisphosphate + Sulfatide (R04017, EC 2.8.2.11). Catalysed by galactosylceramide sulfotransferase: GAL3ST1 (101815086).
3) New starting compound: 1-Alkyl-2-acylglycerol => Galactosyl-1-alkyl-2-acylglycerol. 1-Alkyl-2-acylglycerol + UDP-alpha-D-galactose <=> Galactosyl-1-alkyl-2-acylglycerol + UDP (R10804, EC 2.4.1.47). Catalysed by ceramide galactosyltransferase: 101807254, UGT8.
4) Galactosyl-1-alkyl-2-acylglycerol => Seminolipid. 3'-Phosphoadenylyl sulfate + Galactosyl-1-alkyl-2-acylglycerol <=> Adenosine 3',5'-bisphosphate + Seminolipid (R10805, EC 2.8.2.11). Catalysed by galactosylceramide sulfotransferase: GAL3ST1.

[Further reactions]
Dihydroceramide => Sphinganine. Dihydroceramide + H2O <=> Fatty acid + Sphinganine (R06518, EC 3.5.1.23). Catalysed by dihydroceramidase: ACER3 (101819128); acid ceramidase: ASAH1; neutral ceramidase: ASAH2.
Sphinganine => Sphinganine 1-phosphate. ATP + Sphinganine <=> ADP + Sphinganine 1-phosphate (R02976, EC 2.7.1.91). Catalysed by sphingosine kinase: SPHK1.
Sphinganine 1-phosphate => Ethanolamine phosphate. Sphinganine 1-phosphate <=> Ethanolamine phosphate + Hexadecanal (R02464, EC 4.1.2.27). Catalysed by sphinganine-1-phosphate aldolase: SGPL1.
Sphinganine 1-phosphate => Sphinganine. Sphinganine 1-phosphate + H2O <=> Sphinganine + Orthophosphate (R06520, EC 3.1.3.4). Catalysed by phospholipid phosphatase: PLPP1 (101805764), PLPP3 (101813170), PLPP2 (101819263); sphingosine-1-phosphate phosphatase 1: SGPP1 (101808981); sphingosine-1-phosphate phosphotase 2: SGPP2 (101809677).
Phytoceramide => Phytosphingosine. Phytoceramide + H2O <=> Fatty acid + Phytosphingosine (R06528, EC 3.5.1.23). Catalysed by acid ceramidase: ASAH1; neutral ceramidase: ASAH2.
N-Acylsphingosine => Ceramide 1-phosphate. ATP + N-Acylsphingosine <=> ADP + Ceramide 1-phosphate (R01495, EC 2.7.1.138). Catalysed by ceramide kinase: CERK (101821837).
Ceramide 1-phosphate => N-Acylsphingosine. Ceramide 1-phosphate + H2O <=> N-Acylsphingosine + Orthophosphate (R06522, EC 3.1.3.4). Catalysed by phospholipid phosphatase: PLPP1, PLPP3, PLPP2; sphingosine-1-phosphate phosphatase 1: SGPP1; sphingosine-1-phosphate phosphotase 2: SGPP2.
Galactosylceramide => N-Acylsphingosine. Galactosylceramide + H2O <=> D-Galactose + N-Acylsphingosine (R03617, EC 3.2.1.46). Catalysed by galactosylceramidase: GALC (101810873).
Sphingomyelin => N-Acylsphingosine. Sphingomyelin + H2O <=> N-Acylsphingosine + Choline phosphate (R02541, EC 3.1.4.12). Catalysed by sphingomyelin phosphodiesterase: SMPD1 (101809366); sphingomyelin phosphodiesterase 2: SMPD2 (101819908); sphingomyelin phosphodiesterase 3: SMPD3 (101812312); sphingomyelin phosphodiesterase 4: SMPD4 (101817484); ectonucleotide pyrophosphatase/phosphodiesterase family member 7: ENPP7 (101806515).
N-Acylsphingosine <=> Sphingomyelin. N-Acylsphingosine + Phosphatidylcholine <=> Sphingomyelin + 1,2-Diacyl-sn-glycerol (R08969, EC 2.7.8.27). Catalysed by sphingomyelin synthase / ceramide phosphoethanolamine synthase / phosphatidylethanolamine phospholipase C: SGMS1 (101816191), SGMS2 (101821395).
N-Acylsphingosine => Ceramide phosphoethanolamine. Phosphatidylethanolamine + N-Acylsphingosine <=> Ceramide phosphoethanolamine + 1,2-Diacyl-sn-glycerol (R13541, EC 2.7.8.48). Catalysed by sphingomyelin synthase / ceramide phosphoethanolamine synthase / phosphatidylethanolamine phospholipase C: SGMS1, SGMS2; ceramide phosphoethanolamine synthase / phosphatidylethanolamine phospholipase C: SAMD8 (101810296).
Digalactosylceramide => Galactosylceramide. Digalactosylceramide + H2O <=> Galactosylceramide + D-Galactose (R04019, EC 3.2.1.22). Catalysed by alpha-galactosidase: GLA (101807824).
Sulfatide => Galactosylceramide. Sulfatide + H2O <=> Galactosylceramide + Sulfate (R04856, EC 3.1.6.8). Catalysed by arylsulfatase A: ARSA (101810714).
Digalactosylceramide => Digalactosylceramide sulfate. 3'-Phosphoadenylyl sulfate + Digalactosylceramide <=> Adenosine 3',5'-bisphosphate + Digalactosylceramide sulfate (R05105, EC 2.8.2.11). Catalysed by galactosylceramide sulfotransferase: GAL3ST1.
Sphingosine => N-Acylsphingosine. Acyl-CoA + Sphingosine <=> CoA + N-Acylsphingosine (R01496, EC 2.3.1.291, 2.3.1.297, 2.3.1.298). Catalysed by sphingoid base N-palmitoyltransferase: CERS5, CERS6; very-long-chain ceramide synthase: CERS4; very-long-chain ceramide synthase / ultra-long-chain ceramide synthase: CERS3.
Sphingosine => Psychosine. UDP-alpha-D-galactose + Sphingosine <=> UDP + Psychosine (R01928, EC 2.4.1.47). Catalysed by ceramide galactosyltransferase: 101807254, UGT8.
Psychosine => Sphingosine. Psychosine + H2O <=> D-Galactose + Sphingosine (R13179, EC 3.2.1.46). Catalysed by galactosylceramidase: GALC.
Glucosylceramide => N-Acylsphingosine. Glucosylceramide + H2O <=> D-Glucose + N-Acylsphingosine (R01498, EC 3.2.1.45). Catalysed by glucosylceramidase: 101808377, GBA1 (101821487), 101821887.
Lactosylceramide => Glucosylceramide. Lactosylceramide + H2O <=> Glucosylceramide + D-Galactose (R03355, EC 3.2.1.23). Catalysed by beta-galactosidase: GLB1 (101818101).
Lactosylceramide => Lactosylceramide sulfate. 3'-Phosphoadenylyl sulfate + Lactosylceramide <=> Adenosine 3',5'-bisphosphate + Lactosylceramide sulfate (R12960, EC 2.8.2.11). Catalysed by galactosylceramide sulfotransferase: GAL3ST1.
Lactosylceramide sulfate => Lactosylceramide. Lactosylceramide sulfate + H2O <=> Lactosylceramide + Sulfate (R12961, EC 3.1.6.8). Catalysed by arylsulfatase A: ARSA.
Gangliotriaosylceramide-II3 sulfate => Lactosylceramide sulfate. Gangliotriaosylceramide-II3 sulfate + H2O <=> Lactosylceramide sulfate + N-Acetyl-D-galactosamine (R12963, EC 3.2.1.52). Catalysed by hexosaminidase: HEXA (101815144), HEXB (101815628).
Sphingosine 1-phosphate => Sphingosine. Sphingosine 1-phosphate + H2O <=> Sphingosine + Orthophosphate (R06521, EC 3.1.3.4). Catalysed by phospholipid phosphatase: PLPP1, PLPP3, PLPP2; sphingosine-1-phosphate phosphatase 1: SGPP1; sphingosine-1-phosphate phosphotase 2: SGPP2.
GM4 => Galactosylceramide. Galactosylceramide + N-Acetylneuraminate <=> GM4 + H2O (R04018, EC 3.2.1.18). Catalysed by sialidase-2/3/4: NEU3 (101807421), NEU2 (101808679), NEU4 (101811977).
Globoside => alpha-D-Galactosyl-(1->4)-beta-D-galactosyl-(1->4)-beta-D-glucosyl-(1<->1)-ceramide. alpha-D-Galactosyl-(1->4)-beta-D-galactosyl-(1->4)-beta-D-glucosyl-(1<->1)-ceramide + N-Acetyl-D-galactosamine <=> Globoside + H2O (R04184, EC 3.2.1.52). Catalysed by hexosaminidase: HEXA, HEXB.
alpha-D-Galactosyl-(1->4)-beta-D-galactosyl-(1->4)-beta-D-glucosyl-(1<->1)-ceramide => Lactosylceramide. alpha-D-Galactosyl-(1->4)-beta-D-galactosyl-(1->4)-beta-D-glucosyl-(1<->1)-ceramide + H2O <=> D-Galactose + Lactosylceramide (R03618, EC 3.2.1.22). Catalysed by alpha-galactosidase: GLA.
D-Galactosyl-N-acetyl-D-galactosaminyl-(N-acetylneuraminyl)-D-galactosyl-D-glucosylceramide => N-Acetyl-D-galactosaminyl-(N-acetylneuraminyl)-D-galactosyl-D-glucosylceramide. D-Galactosyl-N-acetyl-D-galactosaminyl-(N-acetylneuraminyl)-D-galactosyl-D-glucosylceramide + H2O <=> N-Acetyl-D-galactosaminyl-(N-acetylneuraminyl)-D-galactosyl-D-glucosylceramide + D-Galactose (R04633, EC 3.2.1.23). Catalysed by beta-galactosidase: GLB1.
N-Acetyl-D-galactosaminyl-(N-acetylneuraminyl)-D-galactosyl-D-glucosylceramide => GM3. N-Acetyl-D-galactosaminyl-(N-acetylneuraminyl)-D-galactosyl-D-glucosylceramide + H2O <=> GM3 + N-Acetyl-D-galactosamine (R04586, EC 3.2.1.52). Catalysed by hexosaminidase: HEXA, HEXB.
GM3 => Lactosylceramide. Lactosylceramide + N-Acetylneuraminate <=> GM3 + H2O (R03491, EC 3.2.1.18). Catalysed by sialidase-2/3/4: NEU3, NEU2, NEU4.
GA1 => GA2. GA1 + H2O <=> GA2 + D-Galactose (R05112, EC 3.2.1.23). Catalysed by beta-galactosidase: GLB1.
GA2 => Lactosylceramide. GA2 + H2O <=> Lactosylceramide + N-Acetyl-D-galactosamine (R03492, EC 3.2.1.52). Catalysed by hexosaminidase: HEXA, HEXB.
D-Glucosylsphingosine => Sphingosine. D-Glucosylsphingosine + H2O <=> D-Glucose + Sphingosine (R13178, EC 3.2.1.45). Catalysed by glucosylceramidase: 101808377, GBA1, 101821887.

[Other genes on the map]
GM2A (101814755): GM2 ganglioside activator [K12383]
PSAP (101816511): prosaposin [K12382]
101817603: prosaposin-like [K12382]

[Modules complete in this genome]
Lactosylceramide biosynthesis (M00066)
Sphingosine biosynthesis (M00099)
Sphingosine degradation (M00100)
Sulfoglycolipids biosynthesis, ceramide/1-alkyl-2-acylglycerol => sulfatide/seminolipid (M00067)
Ceramide biosynthesis (M00094)
